# Biotin metabolism - Enterobacter chuandaensis
KEGG pathway echu00780
Organism: Enterobacter chuandaensis (Prokaryotes > Bacteria > Enterobacteria > Enterobacter)
Projected from a reference pathway through KEGG orthologs, so not all of it need apply to this organism.
Only part of this genome's gene assignments is listed here.
Class: Metabolism > Metabolism of cofactors and vitamins

Pimeloyl-ACP biosynthesis, BioC-BioH pathway, malonyl-ACP => pimeloyl-ACP (module M00572, complete in this genome):
Step 1: Malonyl-[acyl-carrier protein] => Malonyl-[acp] methyl ester. S-Adenosyl-L-methionine + Malonyl-[acyl-carrier protein] <=> S-Adenosyl-L-homocysteine + Malonyl-[acp] methyl ester (R09543, EC 2.1.1.197). Catalysed by malonyl-CoA O-methyltransferase: bioC (RQP59_06960).
Step 2: Malonyl-[acp] methyl ester => 3-Ketoglutaryl-[acp] methyl ester. Malonyl-[acp] methyl ester + Malonyl-[acyl-carrier protein] <=> 3-Ketoglutaryl-[acp] methyl ester + CO2 + Acyl-carrier protein (R10115, EC 2.3.1.41). Catalysed by 3-oxoacyl-[acyl-carrier-protein] synthase I: fabB (RQP59_16750).
Step 3: 3-Ketoglutaryl-[acp] methyl ester => 3-Hydroxyglutaryl-[acp] methyl ester. 3-Ketoglutaryl-[acp] methyl ester + NADPH + H+ <=> 3-Hydroxyglutaryl-[acp] methyl ester + NADP+ (R10116, EC 1.1.1.100). Catalysed by 3-oxoacyl-[acyl-carrier protein] reductase: RQP59_22155.
Step 4: 3-Hydroxyglutaryl-[acp] methyl ester => Enoylglutaryl-[acp] methyl ester. 3-Hydroxyglutaryl-[acp] methyl ester <=> Enoylglutaryl-[acp] methyl ester + H2O (R10117, EC 4.2.1.59). Catalysed by 3-hydroxyacyl-[acyl-carrier-protein] dehydratase: fabZ (RQP59_04590).
Step 5: Enoylglutaryl-[acp] methyl ester => Glutaryl-[acp] methyl ester. Enoylglutaryl-[acp] methyl ester + NADPH + H+ <=> Glutaryl-[acp] methyl ester + NADP+ (R10118, EC 1.3.1.10). Catalysed by enoyl-[acyl-carrier protein] reductase I: fabI (RQP59_11855).
Step 6: Glutaryl-[acp] methyl ester => 3-Ketopimeloyl-[acp] methyl ester. Glutaryl-[acp] methyl ester + Malonyl-[acyl-carrier protein] <=> 3-Ketopimeloyl-[acp] methyl ester + CO2 + Acyl-carrier protein (R10119, EC 2.3.1.41). Catalysed by 3-oxoacyl-[acyl-carrier-protein] synthase I: fabB.
Step 7: 3-Ketopimeloyl-[acp] methyl ester => 3-Hydroxypimeloyl-[acp] methyl ester. 3-Ketopimeloyl-[acp] methyl ester + NADPH + H+ <=> 3-Hydroxypimeloyl-[acp] methyl ester + NADP+ (R10120, EC 1.1.1.100). Catalysed by 3-oxoacyl-[acyl-carrier protein] reductase: RQP59_22155.
Step 8: 3-Hydroxypimeloyl-[acp] methyl ester => Enoylpimeloyl-[acp] methyl ester. 3-Hydroxypimeloyl-[acp] methyl ester <=> Enoylpimeloyl-[acp] methyl ester + H2O (R10121, EC 4.2.1.59). Catalysed by 3-hydroxyacyl-[acyl-carrier-protein] dehydratase: fabZ.
Step 9: Enoylpimeloyl-[acp] methyl ester => Pimeloyl-[acyl-carrier protein] methyl ester. Enoylpimeloyl-[acp] methyl ester + NADPH + H+ <=> Pimeloyl-[acyl-carrier protein] methyl ester + NADP+ (R10122, EC 1.3.1.10). Catalysed by enoyl-[acyl-carrier protein] reductase I: fabI.
Step 10: Pimeloyl-[acyl-carrier protein] methyl ester => Pimeloyl-[acyl-carrier protein]. Pimeloyl-[acyl-carrier protein] methyl ester + H2O <=> Pimeloyl-[acyl-carrier protein] + Methanol (R09725, EC 3.1.1.85). Catalysed by pimeloyl-[acyl-carrier protein] methyl ester esterase: bioH (RQP59_21960).

Biotin biosynthesis, pimeloyl-ACP/CoA => biotin (module M00123, complete in this genome):
Step 1: Pimeloyl-[acyl-carrier protein] => 8-Amino-7-oxononanoate. Pimeloyl-[acyl-carrier protein] + L-Alanine <=> 8-Amino-7-oxononanoate + Acyl-carrier protein + CO2 (R10124, EC 2.3.1.47). Catalysed by 8-amino-7-oxononanoate synthase: bioF (RQP59_06955).
Step 2: New starting compound: Pimeloyl-CoA => 8-Amino-7-oxononanoate. Pimeloyl-CoA + L-Alanine <=> 8-Amino-7-oxononanoate + CoA + CO2 (R03210, EC 2.3.1.47). Catalysed by 8-amino-7-oxononanoate synthase: bioF.
Step 3: 8-Amino-7-oxononanoate => 7,8-Diaminononanoate. S-Adenosyl-L-methionine + 8-Amino-7-oxononanoate <=> S-Adenosyl-4-methylthio-2-oxobutanoate + 7,8-Diaminononanoate (R03231, EC 2.6.1.62). Catalysed by adenosylmethionine---8-amino-7-oxononanoate aminotransferase: bioA (RQP59_06945).
Step 4: 7,8-Diaminononanoate => Dethiobiotin. ATP + 7,8-Diaminononanoate + CO2 <=> ADP + Orthophosphate + Dethiobiotin (R03182, EC 6.3.3.3). Catalysed by dethiobiotin synthetase: bioD (RQP59_06965), bioD (RQP59_10310).
Step 5: Dethiobiotin => Biotin. Dethiobiotin + Sulfur donor + 2 S-Adenosyl-L-methionine + 2 e- + 2 H+ <=> Biotin + 2 L-Methionine + 2 5'-Deoxyadenosine (R01078, EC 2.8.1.6). Catalysed by biotin synthase: bioB (RQP59_06950).

Further reactions:
8-Amino-7-(carboxyamino)nonanoate => Dethiobiotin. 8-Amino-7-(carboxyamino)nonanoate + ATP <=> Dethiobiotin + ADP + Orthophosphate (R12934, EC 6.3.3.3). Catalysed by dethiobiotin synthetase: bioD.
Biotin => Biotinyl-5'-AMP. ATP + Biotin <=> Diphosphate + Biotinyl-5'-AMP (R01074, EC 6.3.4.15). Catalysed by BirA family transcriptional regulator, biotin operon repressor / biotin---[acetyl-CoA-carboxylase] ligase: birA (RQP59_22550).
Biotinyl-5'-AMP => Holo-[carboxylase]. Biotinyl-5'-AMP + Apo-[carboxylase] <=> AMP + Holo-[carboxylase] (R05145, EC 6.3.4.15). Catalysed by BirA family transcriptional regulator, biotin operon repressor / biotin---[acetyl-CoA-carboxylase] ligase: birA.
Biotin sulfoxide => Biotin. Biotin sulfoxide + NADPH + H+ <=> Biotin + NADP+ + H2O (R10127, EC 1.-.-.-). Catalysed by biotin/methionine sulfoxide reductase: RQP59_00940.

Modules complete in this genome:
Biotin biosynthesis, pimeloyl-ACP/CoA => biotin (M00123)
Pimeloyl-ACP biosynthesis, BioC-BioH pathway, malonyl-ACP => pimeloyl-ACP (M00572)
